A KEGG organism pathway
Organism: Streptomyces stoeckheimensis (Prokaryotes > Bacteria > Actinomycetota > Streptomyces)
Projected from a reference pathway through KEGG orthologs, so not all of it need apply to this organism.
Only part of this genome's gene assignments is listed here.

Reaction sequence 1 (genes listed for only part of it):
1) UDP => dUDP. Reaction R02018.
2) dUDP <=> dUTP. ATP + dUDP <=> ADP + dUTP (R02331, EC 2.7.4.6). Catalysed by nucleoside-diphosphate kinase: ndk (ACE1OC_27110).
3) dUTP => dUMP. dUTP + H2O <=> dUMP + Diphosphate (R02100, EC 3.6.1.23). Catalysed by dUTP diphosphatase: dut (ACE1OC_10820).
4) dUMP => dTMP. Reaction R02101 or R06613.
5) dTMP => dTDP. ATP + dTMP <=> ADP + dTDP (R02094, EC 2.7.4.9). Catalysed by dTMP kinase: ACE1OC_22110.
6) dTDP <=> dTTP. ATP + dTDP <=> ADP + dTTP (R02093, EC 2.7.4.6). Catalysed by nucleoside-diphosphate kinase: ndk.

Reaction sequence 2 (genes listed for only part of it):
1) UMP <=> UDP. ATP + UMP <=> ADP + UDP (R00158, EC 2.7.4.22). Catalysed by uridylate kinase: pyrH (ACE1OC_12015).
2) UDP <=> UTP. ATP + UDP <=> ADP + UTP (R00156, EC 2.7.4.6). Catalysed by nucleoside-diphosphate kinase: ndk.
3) UTP => CTP. Reaction R00571 or R00573.
4) CTP <=> CDP. ATP + CDP <=> ADP + CTP (R00570, EC 2.7.4.6). Catalysed by nucleoside-diphosphate kinase: ndk.

Further reactions:
* 5,6-Dihydrouracil <=> 3-Ureidopropionate. 5,6-Dihydrouracil + H2O <=> 3-Ureidopropionate (R02269, EC 3.5.2.2). Catalysed by dihydropyrimidinase: hydA (ACE1OC_08680).
* (R)-5,6-Dihydrothymine <=> (R)-3-Ureidoisobutyrate. (R)-5,6-Dihydrothymine + H2O <=> (R)-3-Ureidoisobutyrate (R03055, EC 3.5.2.2). Catalysed by dihydropyrimidinase: hydA.
* L-Glutamine => Carbamoyl phosphate. 2 ATP + L-Glutamine + HCO3- + H2O <=> 2 ADP + Orthophosphate + L-Glutamate + Carbamoyl phosphate (R00575, EC 6.3.5.5). Catalysed by carbamoyl-phosphate synthase large subunit: carB (ACE1OC_32960); carbamoyl-phosphate synthase small subunit: carA (ACE1OC_32955).
* Orotate + 5-Phospho-alpha-D-ribose 1-diphosphate <=> Orotidine 5'-phosphate. Orotidine 5'-phosphate + Diphosphate <=> Orotate + 5-Phospho-alpha-D-ribose 1-diphosphate (R01870, EC 2.4.2.10). Catalysed by orotate phosphoribosyltransferase: pyrE (ACE1OC_19130).
* Orotidine 5'-phosphate => UMP. Orotidine 5'-phosphate <=> UMP + CO2 (R00965, EC 4.1.1.23). Catalysed by orotidine-5'-phosphate decarboxylase: pyrF (ACE1OC_24325), pyrF (ACE1OC_32970).
* Uracil => UMP. UMP + Diphosphate <=> Uracil + 5-Phospho-alpha-D-ribose 1-diphosphate (R00966, EC 2.4.2.9). Catalysed by uracil phosphoribosyltransferase: upp (ACE1OC_21325); pyrimidine operon attenuation protein / uracil phosphoribosyltransferase: pyrR (ACE1OC_32935).
* UMP => Uridine. UMP + H2O <=> Uridine + Orthophosphate (R00963, EC 3.1.3.5). Catalysed by 5'/3'-nucleotidase: surE (ACE1OC_38735).
* Uridine => UMP. ATP + Uridine <=> ADP + UMP (R00964, EC 2.7.1.48). Catalysed by uridine kinase: ACE1OC_15865.
* Uridine => UMP. UTP + Uridine <=> UDP + UMP (R00967). Catalysed by uridine kinase: ACE1OC_15865.
* Uridine => UMP. GTP + Uridine <=> GDP + UMP (R00968, EC 2.7.1.48). Catalysed by uridine kinase: ACE1OC_15865.
* Uridine => UMP. ITP + Uridine <=> IDP + UMP (R00970). Catalysed by uridine kinase: ACE1OC_15865.
* Uridine => UMP. dGTP + Uridine <=> dGDP + UMP (R01880). Catalysed by uridine kinase: ACE1OC_15865.
* Uridine => UMP. dTTP + Uridine <=> dTDP + UMP (R02097). Catalysed by uridine kinase: ACE1OC_15865.
* Uridine => UMP. dCTP + Uridine <=> dCDP + UMP (R02327). Catalysed by uridine kinase: ACE1OC_15865.
* Uridine => UMP. dUTP + Uridine <=> dUDP + UMP (R02332). Catalysed by uridine kinase: ACE1OC_15865.
* dUMP => dUDP. ATP + dUMP <=> ADP + dUDP (R02098, EC 2.7.4.9). Catalysed by dTMP kinase: ACE1OC_22110.
* dUMP => Deoxyuridine. dUMP + H2O <=> Deoxyuridine + Orthophosphate (R02102, EC 3.1.3.5). Catalysed by 5'/3'-nucleotidase: surE.
* dTMP => Thymidine. dTMP + H2O <=> Thymidine + Orthophosphate (R01569, EC 3.1.3.5). Catalysed by 5'/3'-nucleotidase: surE.
* Cytidine => CMP. ATP + Cytidine <=> ADP + CMP (R00513, EC 2.7.1.48). Catalysed by uridine kinase: ACE1OC_15865.
* CMP => Cytidine. CMP + H2O <=> Cytidine + Orthophosphate (R00511, EC 3.1.3.5). Catalysed by 5'/3'-nucleotidase: surE.
* Cytidine => CMP. UTP + Cytidine <=> UDP + CMP (R00516). Catalysed by uridine kinase: ACE1OC_15865.
* CMP <=> CDP. ATP + CMP <=> ADP + CDP (R00512, EC 2.7.4.25). Catalysed by CMP/dCMP kinase: cmk (ACE1OC_31425).
* dCDP <=> dCTP. ATP + dCDP <=> ADP + dCTP (R02326, EC 2.7.4.6). Catalysed by nucleoside-diphosphate kinase: ndk.
* dCMP => Deoxycytidine. dCMP + H2O <=> Deoxycytidine + Orthophosphate (R01664, EC 3.1.3.5). Catalysed by 5'/3'-nucleotidase: surE.
* dCMP <=> dCDP. ATP + dCMP <=> ADP + dCDP (R01665, EC 2.7.4.25). Catalysed by CMP/dCMP kinase: cmk.
* 2'-Deoxy-5-hydroxymethylcytidine-5'-diphosphate => 2'-Deoxy-5-hydroxymethylcytidine-5'-triphosphate. 2'-Deoxy-5-hydroxymethylcytidine-5'-diphosphate + ATP <=> 2'-Deoxy-5-hydroxymethylcytidine-5'-triphosphate + ADP (R00139, EC 2.7.4.6). Catalysed by nucleoside-diphosphate kinase: ndk.
* Deoxycytidine => Deoxyuridine. Deoxycytidine + H2O <=> Deoxyuridine + Ammonia (R02485, EC 3.5.4.5). Catalysed by cytidine deaminase: ACE1OC_39765.
* dCTP => dUTP. dCTP + H2O <=> dUTP + Ammonia (R02325, EC 3.5.4.13). Catalysed by dCTP deaminase: dcd (ACE1OC_19255).
* Cytidine => CMP. GTP + Cytidine <=> GDP + CMP (R00517, EC 2.7.1.48). Catalysed by uridine kinase: ACE1OC_15865.
* Cytidine => CMP. dATP + Cytidine <=> dADP + CMP (R01548). Catalysed by uridine kinase: ACE1OC_15865.
* Cytidine => Uridine. Cytidine + H2O <=> Uridine + Ammonia (R01878, EC 3.5.4.5). Catalysed by cytidine deaminase: ACE1OC_39765.
* Cytidine => CMP. dGTP + Cytidine <=> dGDP + CMP (R02091). Catalysed by uridine kinase: ACE1OC_15865.
* Cytidine => CMP. dCTP + Cytidine <=> dCDP + CMP (R02371). Catalysed by uridine kinase: ACE1OC_15865.
* Cytidine => CMP. dUTP + Cytidine <=> dUDP + CMP (R02372). Catalysed by uridine kinase: ACE1OC_15865.
* 3'-UMP => Uridine. 3'-UMP + H2O <=> Uridine + Orthophosphate (R01877, EC 3.1.3.6). Catalysed by 5'/3'-nucleotidase: surE.
* 3'-CMP => Cytidine. 3'-CMP + H2O <=> Cytidine + Orthophosphate (R02370, EC 3.1.3.6). Catalysed by 5'/3'-nucleotidase: surE.

This pathway is Pyrimidine metabolism - Streptomyces stoeckheimensis.
KEGG pathway ssto00240
Class: Metabolism > Nucleotide metabolism

Modules complete in this genome:
* Pyrimidine deoxyribonucleotide biosynthesis, UDP => dTTP (M00938)
